Riboflavin biosynthesis in Leuconostoc citreum KM20

Class: Cofactor biosynthesis. Proteins placed by automatic annotation (unreviewed entries).

Sub-pathway: 2-hydroxy-3-oxobutyl phosphate from D-ribulose 5-phosphate
Step 1 of 1: 3,4-dihydroxy-2-butanone-4-phosphate synthase (EC 4.1.99.12); GTP cyclohydrolase II (EC 3.5.4.25). Genes: ribA (LCK_00764, B1MYJ4)
  D-ribulose 5-phosphate = (2S)-2-hydroxy-3-oxobutyl phosphate + formate + H(+) [RHEA:18457]
  GTP + 4 H2O = 2,5-diamino-6-hydroxy-4-(5-phosphoribosylamino)-pyrimidine + formate + 2 phosphate + 3 H(+) [RHEA:23704]

Sub-pathway: 5-amino-6-(D-ribitylamino)uracil from GTP
Step 2 of 4: diaminohydroxyphosphoribosylaminopyrimidine deaminase (EC 3.5.4.26); 5-amino-6-(5-phosphoribosylamino)uracil reductase (EC 1.1.1.193). Genes: ribD (LCK_00762, B1MYJ2)
  2,5-diamino-6-hydroxy-4-(5-phosphoribosylamino)-pyrimidine + H2O + H(+) = 5-amino-6-(5-phospho-D-ribosylamino)uracil + NH4(+) [RHEA:21868]
  5-amino-6-(5-phospho-D-ribitylamino)uracil + NADP(+) = 5-amino-6-(5-phospho-D-ribosylamino)uracil + NADPH + H(+) [RHEA:17845]
